Organism: Marchantia polymorpha
Source: MapMan bin assignment (MapMan store resource 538)

NACK-PQR signalling pathway (4):
mapoly0015s0179, mapoly0091s0015, mapoly0003s0063, mapoly0015s0047

Katanin ATP-dependent microtubule severing complex (2):
mapoly0006s0181, mapoly0116s0028

MapMan bin: Cell division > cytokinesis > phragmoplast disassembly
Identifier: 13.4.4
Parent bin: Cell division > cytokinesis
Child terms with annotated genes: Cell division > cytokinesis > phragmoplast disassembly > NACK-PQR signalling pathway (4); Cell division > cytokinesis > phragmoplast disassembly > Katanin ATP-dependent microtubule severing complex (2)
